L-homocysteine biosynthesis in Phtheirospermum japonicum

Class: Amino-acid biosynthesis. Proteins placed by automatic annotation (unreviewed entries).

Sub-pathway: L-homocysteine from S-adenosyl-L-homocysteine
Step 1 of 1: adenosylhomocysteinase (EC 3.13.2.1). Genes: PHJA_002571400 (A0A830D6X9), PHJA_002571300 (A0A830D7P3)
  S-adenosyl-L-homocysteine + H2O = L-homocysteine + adenosine [RHEA:21708]
